Achn246921 targets
Actinidia chinensis, PlantRegMap

Method: promoter scan with the factor's binding motif, no further support

Genes with the motif in their promoter (512):
Achn272201, Achn067831, Achn010451, Achn222311, Achn089031, Achn006321, Achn066961, Achn057401, Achn229471, Achn083531, Achn237901, Achn318121, Achn191641, Achn068621, Achn390601, Achn241431, Achn256631, Achn372441, Achn145271, Achn140781, Achn332081, Achn246811, Achn346601, Achn334961, Achn281421,
Achn251701, Achn035911, Achn063641, Achn257851, Achn370731, Achn022041, Achn022111, Achn377731, Achn024681, Achn341501, Achn033911, Achn309371, Achn135431, Achn015441, Achn030021, Achn381711, Achn365971, Achn022501, Achn150361, Achn146131, Achn005461, Achn234661, Achn031571, Achn255451, Achn334651,
Achn038721, Achn383891, Achn261561, Achn086661, Achn143211, Achn066441, Achn258271, Achn081461, Achn096401, Achn100221, Achn371831, Achn291071, Achn239371, Achn132961, Achn147161, Achn322041, Achn232351, Achn071301, Achn052591, Achn068881, Achn021021, Achn313871, Achn357641, Achn366871, Achn067201,
Achn015821, Achn320491, Achn326931, Achn244391, Achn018871, Achn237671, Achn255491, Achn300481, Achn217991, Achn151751, Achn283951, Achn065311, Achn266241, Achn329971, Achn202651, Achn262461, Achn266451, Achn013791, Achn288751, Achn001901, Achn261911, Achn188381, Achn205361, Achn201691, Achn156791,
Achn074061, Achn191731, Achn188811, Achn083391, Achn189131, Achn101141, Achn024791, Achn311951, Achn349291, Achn388061, Achn178691, Achn043331, Achn057441, Achn069731, Achn176821, Achn362531, Achn371311, Achn274951, Achn155161, Achn199211, Achn375591, Achn020921, Achn352951, Achn171851, Achn012091,
Achn217731, Achn183191, Achn315551, Achn223731, Achn001281, Achn013491, Achn184171, Achn170661, Achn107371, Achn379751, Achn330691, Achn293021, Achn102581, Achn234461, Achn158531, Achn305621, Achn206901, Achn273681, Achn097131, Achn278151, Achn283471, Achn243371, Achn134951, Achn109131, Achn026311,
Achn007061, Achn255501, Achn058761, Achn220421, Achn241501, Achn077581, Achn125771, Achn087821, Achn008281, Achn174561, Achn232551, Achn377361, Achn315031, Achn226831, Achn057421, Achn048821, Achn257051, Achn242531, Achn331251, Achn172901, Achn045041, Achn156731, Achn191541, Achn257361, Achn055651,
Achn252661, Achn161421, Achn323821, Achn167411, Achn365061, Achn290551, Achn025761, Achn352631, Achn382081, Achn222541, Achn026871, Achn120101, Achn262881, Achn236831, Achn321391, Achn306251, Achn365411, Achn163541, Achn059091, Achn303261, Achn106371, Achn244401, Achn269941, Achn115641, Achn286581,
Achn193111, Achn145771, Achn091171, Achn264101, Achn161301, Achn073891, Achn000981, Achn236251, Achn335161, Achn336691, Achn276921, Achn184861, Achn160021, Achn098561, Achn195351, Achn107531, Achn360051, Achn140921, Achn250201, Achn369691, Achn237691, Achn199911, Achn031591, Achn325131, Achn369671,
Achn153061, Achn186221, Achn073141, Achn237341, Achn191431, Achn272681, Achn158141, Achn122271, Achn107411, Achn000791, Achn264691, Achn373801, Achn082021, Achn301151, Achn179821, Achn157651, Achn010751, Achn371721, Achn241751, Achn244341, Achn074701, Achn104281, Achn270851, Achn387261, Achn248891,
Achn362641, Achn108491, Achn070991, Achn279571, Achn083641, Achn185151, Achn239211, Achn152871, Achn367511, Achn318541, Achn073051, Achn311111, Achn105181, Achn252011, Achn167691, Achn270531, Achn363781, Achn011921, Achn374231, Achn375561, Achn059531, Achn051911, Achn051091, Achn103501, Achn170161,
Achn318111, Achn060061, Achn075481, Achn307731, Achn298171, Achn126641, Achn077741, Achn265991, Achn119871, Achn227871, Achn038231, Achn152461, Achn125181, Achn337091, Achn102161, Achn186731, Achn093991, Achn005801, Achn373551, Achn278031, Achn354651, Achn368671, Achn233481, Achn186681, Achn086721,
Achn381111, Achn135541, Achn110691, Achn326611, Achn013591, Achn380761, Achn259031, Achn390271, Achn288621, Achn132021, Achn109651, Achn302021, Achn072131, Achn190561, Achn109211, Achn167841, Achn362191, Achn250241, Achn081051, Achn346481, Achn095531, Achn289381, Achn340931, Achn019391, Achn288981,
Achn287421, Achn098231, Achn373881, Achn268211, Achn252961, Achn325951, Achn173751, Achn041771, Achn255731, Achn150511, Achn288321, Achn177211, Achn362141, Achn105751, Achn257701, Achn384151, Achn028191, Achn351851, Achn241191, Achn213271, Achn371931, Achn255651, Achn173021, Achn021841, Achn345591,
Achn309931, Achn379661, Achn378491, Achn040231, Achn002921, Achn020361, Achn165061, Achn082721, Achn265071, Achn357121, Achn110701, Achn188141, Achn160271, Achn211491, Achn240481, Achn108281, Achn014251, Achn162891, Achn299801, Achn316631, Achn160101, Achn131781, Achn204161, Achn216611, Achn202071,
Achn028491, Achn193481, Achn263021, Achn245771, Achn018911, Achn212531, Achn307221, Achn385671, Achn037211, Achn287321, Achn063591, Achn245431, Achn116791, Achn078401, Achn229201, Achn250391, Achn338421, Achn030261, Achn369471, Achn240031, Achn309891, Achn263671, Achn306741, Achn066901, Achn347341,
Achn166601, Achn064211, Achn359351, Achn066461, Achn256041, Achn043901, Achn220331, Achn131261, Achn078891, Achn313501, Achn361491, Achn347851, Achn028411, Achn375111, Achn252431, Achn044911, Achn023151, Achn035381, Achn364241, Achn376071, Achn389671, Achn277491, Achn336171, Achn192981, Achn146031,
Achn322861, Achn176471, Achn033921, Achn198321, Achn088841, Achn260231, Achn271401, Achn229921, Achn089231, Achn095181, Achn004981, Achn377351, Achn166201, Achn211561, Achn002751, Achn316871, Achn383231, Achn134781, Achn022701, Achn007531, Achn027811, Achn369301, Achn325211, Achn384401, Achn032771,
Achn367861, Achn345391, Achn355441, Achn061481, Achn193541, Achn011561, Achn071051, Achn002191, Achn106331, Achn054001, Achn186481, Achn306071, Achn231951, Achn364481, Achn264021, Achn363191, Achn032981, Achn251691, Achn098691, Achn366801, Achn191841, Achn235381, Achn233531, Achn088101, Achn381791,
Achn279681, Achn034371, Achn307631, Achn295921, Achn040061, Achn149351, Achn389101, Achn339391, Achn329561, Achn243871, Achn323961, Achn301811, Achn360541, Achn000511, Achn286501, Achn305871, Achn150141, Achn359731, Achn207301, Achn254481, Achn039451, Achn165541, Achn002361, Achn319911, Achn161741,
Achn388341, Achn113901, Achn019591, Achn344841, Achn114161, Achn339341, Achn155661, Achn385821, Achn007311, Achn132011, Achn295821, Achn192591
